Glycerolipid metabolism in Vibrio breoganii FF50
Subsystem of EMBL GEMs Vibrio breoganii FF50, a genome-scale metabolic model of Vibrio breoganii FF50. It holds 3 reactions and 4 genes.
The model file names no subsystems; reactions are grouped by the subsystem or pathway that their identifiers have in BiGG, VMH, KEGG or MetaCyc, so a group may be only a fragment of its pathway.

reaction | equation | compartment | EC | gene rule | PMID
Alcohol dehydrogenase  glycerol  NADP | D-Glyceraldehyde + H+ + NADPH => Glycerol + NADP+ | cytosol | 1.1.1.72 | OCU35_RS04335 | -
Dihydroxyacetone kinase | ATP + Dihydroxyacetone => ADP + Dihydroxyacetone phosphate + H+ | cytosol | 2.7.1.29 | WP_017027706.1 or OCU35_RS04240 | -
D-Glyceraldehyde dehydrogenase | D-Glyceraldehyde + H2O + NAD+ => (R)-Glycerate + 2 H+ + NADH | cytosol | 1.2.1.3 | WP_065209864.1 | -

Genes: OCU35_RS04335, WP_017027706.1, OCU35_RS04240, WP_065209864.1